Drug metabolism - other enzymes in unclassified Ruminococcaceae (metagenomic species pangenome msp_1296c)
Subsystem of Gut microbiome atlas model msp_1296c, a genome-scale metabolic model of unclassified Ruminococcaceae (metagenomic species pangenome msp_1296c). It holds 8 reactions.
The model file names no subsystems; reactions are grouped by the subsystem or pathway that their identifiers have in BiGG, VMH, KEGG or MetaCyc, so a group may be only a fragment of its pathway.

1. 5'-deoxy-5-fluorocytidine aminohydrolase (rxn11749), EC 3.5.4.5
   NH3 + Doxifluridine → H2O + H+ + 5'-Deoxy-5-fluorocytidine  (cytosol)

2. 5'-deoxy-5-fluorouridine:phosphate deoxy-alpha-D-ribosyltransferase (rxn11750), EC 2.4.2.4
   Phosphate + H+ + Doxifluridine ⇌ 5-FU + 5-Deoxyribose-1-phosphate  (cytosol)

3. 5-fluorodeoxyuridine:phosphate deoxy-alpha-D-ribosyltransferase (rxn11758), EC 2.4.2.4
   deoxyribose-1-phosphate + 5-FU ⇌ Phosphate + H+ + Floxuridine  (cytosol)

4. ATP:5-fluorodeoxyuridine 5'-phosphotransferase (rxn11761), EC 2.7.1.21
   ATP + Floxuridine → ADP + 5-Fluorodeoxyuridine monophosphate  (cytosol)

5. 5-fluorouridine monophosphate:diphosphate (rxn11759), EC 2.4.2.10
   PRPP + 5-FU → PPi + 5-Fluorouridine monophosphate  (cytosol)

6. 6-thioinosine 5'-monophosphate:NAD+ oxidoreductase (rxn11768), EC 1.1.1.205
   H2O + NAD + 6-Thioinosine 5'-monophosphate ⇌ NADH + H+ + 6-Thioxanthine 5'-monophosphate  (cytosol)

7. 6-thioxanthine 5'-monophosphate:L-glutamine amido-ligase (rxn11772), EC 6.3.5.2
   PPi + AMP + L-Glutamate + H+ + 6-Thioguanosine monophosphate → H2O + ATP + L-Glutamine + 6-Thioxanthine 5'-monophosphate  (cytosol)

8. SN38 glucuronide glucuronosohydrolase (rxn11788), EC 3.2.1.31
   H2O + SN-38G → Glucuronate + SN-38  (cytosol)